Protein lipoylation via endogenous pathway in Flavobacterium sandaracinum

Class: Protein modification. Proteins placed by automatic annotation (unreviewed entries).

Sub-pathway: protein N(6)-(lipoyl)lysine from octanoyl-[acyl-carrier-protein]
Step 1 of 2: lipoyl(octanoyl) transferase (EC 2.3.1.181). Genes: lipB (E0F91_13310, A0A4R5CW76)
  octanoyl-[ACP] + L-lysyl-[protein] = N(6)-octanoyl-L-lysyl-[protein] + holo-[ACP] + H(+) [RHEA:17665]
Step 2 of 2: lipoyl synthase (EC 2.8.1.8). Genes: lipA (E0F91_14955, A0A4R5CMI9)
  [[Fe-S] cluster scaffold protein carrying a second [4Fe-4S](2+) cluster] + N(6)-octanoyl-L-lysyl-[protein] + 2 oxidized [2Fe-2S]-[ferredoxin] + 2 S-adenosyl-L-methionine + 4 H(+) = [[Fe-S] cluster scaffold protein] + N(6)-[(R)-dihydrolipoyl]-L-lysyl-[protein] + 4 Fe(3+) + 2 hydrogen sulfide + 2 5'-deoxyadenosine + 2 L-methionine + 2 reduced [2Fe-2S]-[ferredoxin] [RHEA:16585]
